Organism: Stackebrandtia endophytica. Proteins placed by automatic annotation (unreviewed entries).

Sub-pathway: L-cysteine from L-homocysteine and L-serine
Step 1 of 2: cystathionine beta-synthase (EC 4.2.1.22). Genes: FB566_3868 (A0A543B0C2)
  L-homocysteine + L-serine = L,L-cystathionine + H2O [RHEA:10112]

Pathway: L-cysteine biosynthesis (amino-acid biosynthesis) in Stackebrandtia endophytica.
